L-serine biosynthesis in Zingiber officinale

Class: Amino-acid biosynthesis. Proteins placed by automatic annotation (unreviewed entries).

Sub-pathway: L-serine from 3-phospho-D-glycerate
Step 1 of 3: phosphoglycerate dehydrogenase (EC 1.1.1.95). Genes: ZIOFF_071853 (A0A8J5C4C1), ZIOFF_073732 (A0A8J5ESV7), ZIOFF_051759 (A0A8J5FRP6), ZIOFF_025553 (A0A8J5GV65), ZIOFF_029532 (A0A8J5GXV0), ZIOFF_019959 (A0A8J5H837), ZIOFF_003323 (A0A8J5HXK1), ZIOFF_007771 (A0A8J5M624)
  (2R)-3-phosphoglycerate + NAD(+) = 3-phosphooxypyruvate + NADH + H(+) [RHEA:12641]
Step 2 of 3: phosphoserine transaminase (EC 2.6.1.52). Genes: ZIOFF_066989 (A0A8J5C5R3)
  O-phospho-L-serine + 2-oxoglutarate = 3-phosphooxypyruvate + L-glutamate [RHEA:14329]
  4-(phosphooxy)-L-threonine + 2-oxoglutarate = (R)-3-hydroxy-2-oxo-4-phosphooxybutanoate + L-glutamate [RHEA:16573]
Step 3 of 3: phosphoserine phosphatase (EC 3.1.3.3). Genes: ZIOFF_034957 (A0A8J5G977)
  O-phospho-L-serine + H2O = L-serine + phosphate [RHEA:21208]

Not placed at a step:
Other members. Genes: ZIOFF_034958 (A0A8J5GF88)
